# Flagellar assembly - Leptospira tipperaryensis
KEGG pathway laj02040
Organism: Leptospira tipperaryensis (Prokaryotes > Bacteria > Spirochaetota > Leptospira)
Projected from a reference pathway through KEGG orthologs, so not all of it need apply to this organism.
Class: Cellular Processes > Cell motility

[Genes]
  fliE (A0128_18060): flagellar hook-basal body protein FliE [K02408]
  A0128_11520: flagellar M-ring protein FliF [K02409]
  A0128_08680: flagellar motor switch protein FliG [K02410]
  A0128_11525: endoflagellar motor switch protein [K02410]
  A0128_00105: flagellar motor switch protein FliG [K02410]
  A0128_11530: flagellar assembly protein FliH [K02411]
  fliI (A0128_11540): EscN/YscN/HrcN family type III secretion system ATPase [K02412; EC 7.4.2.8]
  A0128_11545: flagellar export protein FliJ [K02413]
  A0128_05180: flagellar hook-length control protein FliK [K02414]
  A0128_16380: endoflagellar basal body-associated protein [K02415]
  A0128_08905: flagellar motor switch protein FliM [K02416]
  A0128_11645: endoflagellar motor switch protein [K02417]
  A0128_08860: endoflagellar motor switch protein [K02417]
  A0128_11640: flagellar biosynthetic protein FliO [K02418]
  A0128_11635: flagellar biosynthetic protein FliP [K02419]
  A0128_11630: EscS/YscS/HrcS family type III secretion system export apparatus protein [K02420]
  A0128_11625: flagellar biosynthetic protein FliR [K02421]
  A0128_11610: endoflagellar biosynthesis protein [K02400]
  A0128_11865: endoflagellar basal body P-ring biosynthesis protein [K02386]
  flgB (A0128_18050): flagellar biosynthesis protein FlgB [K02387]
  flgC (A0128_18055): flagellar basal body rod protein FlgC [K02388]
  A0128_05185: flagellar hook capping protein [K02389]
  A0128_05190: flagellar biosynthesis protein FlgE [K02390]
  A0128_08180: flagellar biosynthesis protein FlgC [K02391]
  flgG (A0128_11870): flagellar basal-body rod protein FlgG [K02392]
  A0128_11860: flagellar biosynthesis protein FlgH [K02393]
  A0128_11855: flagellar biosynthesis protein FlgI [K02394]
  A0128_11850: cell division protein [K02395]
  A0128_19120: flagellar biosynthesis protein FlgK [K02396]
  A0128_19115: flagellar biosynthesis protein FlgL [K02397]
  A0128_08715: flagellin [K02406]
  A0128_08720: flagellin [K02406]
  A0128_09760: flagellin [K02406]
  A0128_09790: flagellin [K02406]
  A0128_16165: flagellar hook protein FliD [K02407]
  A0128_10395: flagellar export chaperone FliS [K02422]
  A0128_16085: endoflagellar motor protein [K02556]
  A0128_16390: flagellar motor protein MotP [K02556]
  A0128_01925: endoflagellar motor protein [K02557]
  A0128_16385: flagellar motor protein MotB [K02557]
  A0128_09525: endoflagellar motor protein [K02557]
  A0128_18580: endoflagellar motor protein [K02557]
  A0128_09640: RNA polymerase subunit sigma [K03086]
  A0128_09855: RNA polymerase sigma-54 factor [K03092]
  A0128_11590: RNA polymerase subunit sigma-70 [K02405]
